L-asparagine biosynthesis in Hafnia alvei FB1

Class: Amino-acid biosynthesis. Proteins placed by automatic annotation (unreviewed entries).

Sub-pathway: L-asparagine from L-aspartate (ammonia route)
Step 1 of 1: aspartate--ammonia ligase (EC 6.3.1.1). Genes: asnA (AT03_00550, A0A097QX51)
  L-aspartate + NH4(+) + ATP = L-asparagine + AMP + diphosphate + H(+) [RHEA:11372]
